One subsystem of Roseitalea-porphyridii (paromita98/RECONSTRUCTION-OF-GENOME-SCALE-METABOLIC-MODEL), a genome-scale metabolic model of Roseitalea porphyridii: 9 reactions and 3 genes.

1. L-proline:NAD+ 2-oxidoreductase, EC 1.5.1.1
   2 H+ + NADH + 1-Pyrroline-2-carboxylate => NAD + L-Proline  (cytosol)
   Genes: NZ_CP036532_1_3138296_3139195

2. L-proline:NADP+ 2-oxidoreductase, EC 1.5.1.1
   2 H+ + NADPH + 1-Pyrroline-2-carboxylate => NADP + L-Proline  (cytosol)
   Genes: NZ_CP036532_1_3138296_3139195

3. L-Pipecolate:NAD+ 2-oxidoreductase, EC 1.5.1.1
   NAD + L-Pipecolate => 2 H+ + NADH + delta1-Piperideine-2-carboxylate  (cytosol)
   Genes: NZ_CP036532_1_3138296_3139195

4. L-Pipecolate:NADP+ 2-oxidoreductase, EC 1.5.1.1
   NADP + L-Pipecolate => 2 H+ + NADPH + delta1-Piperideine-2-carboxylate  (cytosol)
   Genes: NZ_CP036532_1_3138296_3139195

5. L-Pipecolate:oxygen 1,6-oxidoreductase, EC 1.5.3.7
   O2 + L-Pipecolate => H+ + H2O2 + delta1-Piperideine-6-L-carboxylate  (cytosol)

6. L-2-Aminoadipate-6-semialdehyde:NAD(P)+ 6-oxidoreductase, EC 1.2.1.31
   PPi + alpha-Aminoadipoyl-C6-AMP => ATP + L-2-Aminoadipate  (cytosol)

7. L-2-Aminoadipate:2-oxoglutarate aminotransferase, EC 2.6.1.39
   2-Oxoglutarate + L-2-Aminoadipate <=> L-Glutamate + 2-Oxoadipate  (cytosol)
   Genes: NZ_CP036532_1_2778040_2776874 or NZ_CP036532_1_3059299_3058163

8. L-2-Aminoadipate-6-semialdehyde:NAD+ 6-oxidoreductase, EC 1.2.1.31
   H2O + NAD + 2-Aminoadipate 6-semialdehyde <=> 2 H+ + NADH + L-2-Aminoadipate  (cytosol)

9. L-2-Aminoadipate-6-semialdehyde:NADP+ 6-oxidoreductase, EC 1.2.1.31
   H2O + NADP + 2-Aminoadipate 6-semialdehyde <=> 2 H+ + NADPH + L-2-Aminoadipate  (cytosol)

Genes: NZ_CP036532_1_3138296_3139195, NZ_CP036532_1_2778040_2776874, NZ_CP036532_1_3059299_3058163

Subsystem: L-lysine degradation II (L-pipecolate pathway)